KBase model GCF_000011185.1: Glycine, serine and threonine metabolism
Organism: Thermoplasma volcanium GSS1
16 reactions and 19 genes.
The model file names no subsystems; reactions are grouped by the subsystem or pathway that their identifiers have in BiGG, VMH, KEGG or MetaCyc, so a group may be only a fragment of its pathway.

1. ATP:(R)-glycerate 3-phosphotransferase (rxn01102_c0), EC 2.7.1.31
   ATP + Glycerate ⇌ ADP + H+ + 3-Phosphoglycerate  (cytosol)
   Genes: gck [TVG_RS04220]

2. 3-Phospho-D-glycerate:NAD+ 2-oxidoreductase (rxn01101_c0), EC 1.1.1.95
   NAD + 3-Phosphoglycerate ⇌ NADH + H+ + 3-Phosphonooxypyruvate  (cytosol)
   Genes: TVG_RS05165

3. 3-Phosphoserine:2-oxoglutarate aminotransferase (rxn02914_c0), EC 2.6.1.52
   L-Glutamate + 3-Phosphonooxypyruvate → 2-Oxoglutarate + phosphoserine  (cytosol)

4. O-phospho-L-serine phosphohydrolase (rxn00420_c0), EC 3.1.3.3
   H2O + phosphoserine → Phosphate + L-Serine  (cytosol)
   Genes: TVG_RS00405 and TVG_RS05800

5. 5,10-Methylenetetrahydrofolate:glycine hydroxymethyltransferase (rxn00692_c0), EC 2.1.2.1
   H2O + Glycine + 5-10-Methylenetetrahydrofolate ⇌ L-Serine + Tetrahydrofolate  (cytosol)
   Genes: glyA [TVG_RS00240] and TVG_RS04285

6. L-serine hydro-lyase [adding 1-C-(indol-3-yl)glycerol 3-phosphate; L-tryptophan and glyceraldehyde-3-phosphate-forming] (rxn01964_c0), EC 4.2.1.20
   L-Serine + Indoleglycerol phosphate → H2O + L-Tryptophan + Glyceraldehyde3-phosphate  (cytosol)
   Genes: TVG_RS05515 and TVG_RS05020

7. S-aminomethyldihydrolipoylprotein:(6S)-tetrahydrofolate aminomethyltransferase (ammonia-forming) (rxn06600_c0), EC 2.1.2.10
   Tetrahydrofolate + S-Aminomethyldihydrolipoylprotein → NH3 + 5-10-Methylenetetrahydrofolate + Dihydrolipolprotein  (cytosol)
   Genes: gcvT [TVG_RS00295] and gcvH [TVG_RS01510]

8. dihydrolipoylprotein:NAD+ oxidoreductase (rxn06493_c0), EC 1.8.1.4
   NAD + Dihydrolipolprotein ⇌ NADH + H+ + Lipoylprotein  (cytosol)
   Genes: TVG_RS07400 or gcvH [TVG_RS01510] or (gcvPB [TVG_RS01560] and gcvPA [TVG_RS01555] and gcvH [TVG_RS01510])

9. glycine:lipoylprotein oxidoreductase (decarboxylating and acceptor-aminomethylating) (rxn06377_c0), EC 1.4.4.2
   Glycine + H+ + Lipoylprotein → CO2 + S-Aminomethyldihydrolipoylprotein  (cytosol)
   Genes: gcvPB [TVG_RS01560] or gcvPA [TVG_RS01555]

10. L-Homoserine:NAD+ oxidoreductase (rxn01301_c0), EC 1.1.1.3
   NAD + L-Homoserine ⇌ NADH + H+ + L-Aspartate4-semialdehyde  (cytosol)
   Genes: TVG_RS02000

11. L-Homoserine:NADP+ oxidoreductase (rxn01302_c0), EC 1.1.1.3
   NADP + L-Homoserine ⇌ NADPH + H+ + L-Aspartate4-semialdehyde  (cytosol)
   Genes: TVG_RS02000

12. ATP:L-homoserine O-phosphotransferase (rxn01300_c0), EC 2.7.1.39
   ATP + L-Homoserine ⇌ ADP + H+ + O-Phospho-L-homoserine  (cytosol)
   Genes: TVG_RS05405

13. O-phospho-L-homoserine phosphate-lyase (adding water;L-threonine-forming) (rxn01069_c0), EC 4.2.3.1, 4.2.99.2
   H2O + O-Phospho-L-homoserine ⇌ Phosphate + L-Threonine  (cytosol)
   Genes: TVG_RS00365 and TVG_RS04065

14. L-threonine ammonia-lyase (2-oxobutanoate-forming) (rxn00737_c0), EC 4.3.1.19
   L-Threonine → NH3 + 2-Oxobutyrate  (cytosol)
   Genes: ilvA [TVG_RS00995]

15. Acetyl-CoA:glycine C-acetyltransferase (rxn00274_c0), EC 2.3.1.29
   Acetyl-CoA + Glycine ⇌ CoA + L-2-Amino-acetoacetate  (cytosol)
   Genes: kbl [TVG_RS02075]

16. L-Threonine:NAD+ oxidoreductase (rxn01068_c0), EC 1.1.1.103
   NADH + H+ + L-2-Amino-acetoacetate → NAD + L-Threonine  (cytosol)